Galactose metabolism - Francisella tularensis subsp. novicida U112
KEGG pathway ftn00052
Organism: Francisella tularensis subsp. novicida U112 (Prokaryotes > Bacteria > other Gammaproteobacteria > Francisella)
Genes are placed on KEGG's reference pathway by orthology. The organism may not use every step.
Class: Metabolism > Carbohydrate metabolism

Galactose degradation, Leloir pathway, galactose => alpha-D-glucose-1P (module M00632, complete in this genome):
1. D-Galactose <=> alpha-D-Galactose (R10619, EC 5.1.3.3). Catalysed by aldose 1-epimerase: galM (FTN_1127).
2. alpha-D-Galactose => alpha-D-Galactose 1-phosphate. ATP + alpha-D-Galactose <=> ADP + alpha-D-Galactose 1-phosphate (R01092, EC 2.7.1.6). Catalysed by galactokinase: galK (FTN_0685).
3. alpha-D-Galactose 1-phosphate + UDP-glucose <=> UDP-alpha-D-galactose + D-Glucose 1-phosphate. UDP-glucose + alpha-D-Galactose 1-phosphate <=> D-Glucose 1-phosphate + UDP-alpha-D-galactose (R00955, EC 2.7.7.12). Catalysed by UDPglucose--hexose-1-phosphate uridylyltransferase: galT (FTN_0686).
4. UDP-alpha-D-galactose <=> UDP-glucose. UDP-glucose <=> UDP-alpha-D-galactose (R00291, EC 5.1.3.2). Catalysed by UDP-glucose 4-epimerase: galE (FTN_1219).

Further reactions:
* alpha-D-Glucose <=> alpha-D-Glucose 6-phosphate. ATP + alpha-D-Glucose <=> ADP + alpha-D-Glucose 6-phosphate (R01786, EC 2.7.1.2). Catalysed by glucokinase: glk (FTN_0462); glucokinase: FTN_0617, FTN_0618, FTN_0810.
* Sucrose => D-Glucose + D-Fructose. Sucrose + H2O <=> D-Fructose + D-Glucose (R00801, EC 3.2.1.26). Catalysed by beta-fructofuranosidase: FTN_0058.
* Raffinose => Melibiose. Raffinose + H2O <=> Melibiose + D-Fructose (R02410, EC 3.2.1.26). Catalysed by beta-fructofuranosidase: FTN_0058.
* Stachyose => D-Gal alpha 1->6D-Gal alpha 1->6D-Glucose. Stachyose + H2O <=> D-Gal alpha 1->6D-Gal alpha 1->6D-Glucose + D-Fructose (R03635, EC 3.2.1.26). Catalysed by beta-fructofuranosidase: FTN_0058.
* D-Glucose 1-phosphate <=> UDP-glucose. UTP + D-Glucose 1-phosphate <=> Diphosphate + UDP-glucose (R00289, EC 2.7.7.9). Catalysed by UTP--glucose-1-phosphate uridylyltransferase: galU (FTN_0729).
* D-Glucose 1-phosphate <=> alpha-D-Glucose 6-phosphate (R00959, EC 5.4.2.2). Catalysed by phosphoglucomutase: pgm (FTN_0514).

Modules complete in this genome:
* Galactose degradation, Leloir pathway, galactose => alpha-D-glucose-1P (M00632)
* UDP-Gal biosynthesis, Gal => UDP-Gal (M00554)
